Pathway: Base excision repair - Myotis myotis (greater mouse-eared bat)
KEGG pathway mmyo03410
Organism: Myotis myotis (greater mouse-eared bat) (Eukaryotes > Animals > Mammals > Chiroptera)
The steps and any description are KEGG's general ones. This genome's genes are matched to them by orthology.
Class: Genetic Information Processing > Replication and repair

Base excision repair (BER) is the predominant DNA damage repair pathway for the processing of small base lesions, derived from oxidation and alkylation damages. BER is normally defined as DNA repair initiated by lesion-specific DNA glycosylases and completed by either of the two sub-pathways: short-patch BER where only one nucleotide is replaced and long-patch BER where 2-13 nucleotides are replaced. Each sub-pathway of BER relies on the formation of protein complexes that assemble at the site of the DNA lesion and facilitate repair in a coordinated fashion. This process of complex formation appears to provide an increase in specificity and efficiency to the BER pathway, thereby facilitating the maintenance of genome integrity by preventing the accumulation of highly toxic repair intermediates.

Genes:
  POLE (118653026): DNA polymerase epsilon catalytic subunit A [K02324; EC 2.7.7.7]
  POLE2 (118674999): DNA polymerase epsilon subunit 2 isoform X1 [K02325; EC 2.7.7.7]
  POLE3 (118667156): DNA polymerase epsilon subunit 3 [K02326; EC 2.7.7.7]
  POLD1 (118655399): DNA polymerase delta catalytic subunit isoform X1 [K02327; EC 2.7.7.7]
  POLD2 (118665861): DNA polymerase delta subunit 2 [K02328]
  POLB (118650233): DNA polymerase beta isoform X1 [K02330; EC 2.7.7.7, 4.2.99.-]
  POLG (118679224): DNA polymerase subunit gamma-1 isoform X1 [K02332; EC 2.7.7.7]
  POLG2 (118671583): DNA polymerase gamma 2 [K02333]
  POLD3 (118664643): DNA polymerase delta subunit 3 [K03504]
  POLD4 (118665225): DNA polymerase delta subunit 4 [K03505]
  POLE4 (118668816): DNA polymerase epsilon subunit 4 [K03506; EC 2.7.7.7]
  POLL (118669826): DNA polymerase lambda isoform X1 [K03512; EC 2.7.7.7, 4.2.99.-]
  MUTYH (118677672): adenine DNA glycosylase isoform X1 [K03575; EC 3.2.2.31]
  UNG (118678484): uracil-DNA glycosylase [K03648; EC 3.2.2.27]
  MPG (118652866): DNA-3-methyladenine glycosylase [K03652; EC 3.2.2.21]
  118654433: LOW QUALITY PROTEIN: N-glycosylase/DNA lyase-like [K03660; EC 3.2.2.-, 4.2.99.18]
  OGG1 (118668038): N-glycosylase/DNA lyase isoform X1 [K03660; EC 3.2.2.-, 4.2.99.18]
  FEN1 (118649003): flap endonuclease 1 [K04799; EC 3.1.-.-]
  PCNA (118663130): proliferating cell nuclear antigen [K04802]
  PARG (118679373): poly(ADP-ribose) glycohydrolase isoform X1 [K07759; EC 3.2.1.143]
  PNKP (118655358): bifunctional polynucleotide phosphatase/kinase isoform X1 [K08073; EC 3.1.3.32, 2.7.1.78]
  NEIL1 (118676129): endonuclease 8-like 1 isoform X1 [K10567; EC 3.2.2.-, 4.2.99.18]
  NEIL2 (118658186): endonuclease 8-like 2 [K10568; EC 3.2.2.-, 4.2.99.18]
  NEIL3 (118651918): endonuclease 8-like 3 isoform X1 [K10569; EC 3.2.2.-, 4.2.99.18]
  LIG1 (118657497): DNA ligase 1 isoform X1 [K10747; EC 6.5.1.1, 6.5.1.6, 6.5.1.7]
  RFC1 (118667694): replication factor C subunit 1 [K10754]
  RFC2 (118656198): replication factor C subunit 2 isoform X1 [K10755]
  RFC4 (118675293): replication factor C subunit 4 [K10755]
  RFC3 (118651304): replication factor C subunit 3 isoform X1 [K10756]
  RFC5 (118678119): replication factor C subunit 5 isoform X1 [K10756]
  APEX1 (118649141): DNA-(apurinic or apyrimidinic site) endonuclease [K10771; EC 3.1.11.2]
  NTHL1 (118656217): endonuclease III-like protein 1 [K10773; EC 3.2.2.-, 4.2.99.18]
  LIG3 (118671322): DNA ligase 3 isoform X1 [K10776; EC 6.5.1.1]
  PARP2 (118649201): poly [ADP-ribose] polymerase 2 isoform X1 [K10798, K28005; EC 2.4.2.-, 2.4.2.30]
  PARP4 (118650299): protein mono-ADP-ribosyltransferase PARP4 isoform X1 [K10798; EC 2.4.2.-]
  PARP3 (118668425): protein mono-ADP-ribosyltransferase PARP3 [K10798; EC 2.4.2.-]
  SMUG1 (118651175): single-strand selective monofunctional uracil DNA glycosylase [K10800; EC 3.2.2.-]
  MBD4 (118668082): methyl-CpG-binding domain protein 4 isoform X1 [K10801; EC 3.2.2.-]
  HMGB1 (118650253): high mobility group protein B1 [K10802]
  XRCC1 (118674450): DNA-repair protein XRCC1 [K10803]
  TDP1 (118659147): tyrosyl-DNA phosphodiesterase 1 [K10862; EC 3.1.4.-]
  APTX (118667400): aprataxin isoform X1 [K10863; EC 3.6.1.70, 3.6.1.71, 3.6.1.72]
  ADPRS (118676754): ADP-ribose glycohydrolase ARH3 [K11687; EC 3.2.1.143]
  TDG (118650277): G/T mismatch-specific thymine DNA glycosylase isoform X1 [K20813; EC 3.2.2.29]
  PARP1 (118678822): poly [ADP-ribose] polymerase 1 [K24070; EC 2.4.2.30]
